# IFNA7
Organism: Canis lupus familiaris

Receptors in cell-cell communication lists:
- IFNAR1: listed by ConnectomeDB2025; inferred from the human pair; PMID 21856167
- IFNAR2: listed by ConnectomeDB2025; inferred from the human pair; PMID 21856167